Organism: Besnoitia besnoiti. Proteins placed by automatic annotation (unreviewed entries).

Sub-pathway: isopentenyl diphosphate from 1-deoxy-D-xylulose 5-phosphate
Step 1 of 6: 1-deoxy-D-xylulose-5-phosphate reductoisomerase (EC 1.1.1.267). Genes: BESB_035280 (A0A2A9MN51)
  2-C-methyl-D-erythritol 4-phosphate + NADP(+) = 1-deoxy-D-xylulose 5-phosphate + NADPH + H(+) [RHEA:13717]
Step 4 of 6: 2-C-methyl-D-erythritol 2,4-cyclodiphosphate synthase (EC 4.6.1.12). Genes: BESB_076700 (A0A2A9MCR1)
  4-CDP-2-C-methyl-D-erythritol 2-phosphate = 2-C-methyl-D-erythritol 2,4-cyclic diphosphate + CMP [RHEA:23864]

Pathway: isopentenyl diphosphate biosynthesis via DXP pathway (isoprenoid biosynthesis) in Besnoitia besnoiti.
